MapMan bin: Chromatin organisation > nucleosome remodeling > ETL1 chromatin remodeling complex > ATPase component Etl1
Species: Helianthus annuus
Database: MapMan bin assignment (PLAZA 5.0)
Identifier: 12.4.6.1
Parent bin: Chromatin organisation > nucleosome remodeling > ETL1 chromatin remodeling complex

Genes assigned to this bin (1):
- HanXRQChr12g0380651
